# Phenylalanine metabolism - Halorhodospira halophila
KEGG pathway hha00360
Organism: Halorhodospira halophila (Prokaryotes > Bacteria > other Gammaproteobacteria > Halorhodospira)
Derived from the reference map by orthology, which does not show that the pathway is active here.
Class: Metabolism > Amino acid metabolism

Reactions
- Phenylacetic acid => Phenylacetyl-CoA. ATP + Phenylacetic acid + CoA <=> AMP + Diphosphate + Phenylacetyl-CoA (R02539, EC 6.2.1.30). Catalysed by phenylacetate-CoA ligase: Hhal_0070.
- Phenylpyruvate <=> L-Phenylalanine. L-Phenylalanine + 2-Oxoglutarate <=> Phenylpyruvate + L-Glutamate (R00694, EC 2.6.1.1, 2.6.1.9). Catalysed by aspartate aminotransferase: Hhal_0543; histidinol-phosphate aminotransferase: Hhal_0567, Hhal_2111.
- D-Phenylalanine => Phenylpyruvate. D-Phenylalanine + H2O + Quinone <=> Phenylpyruvate + Ammonia + Hydroquinone (R01374, EC 1.4.5.1). Catalysed by D-amino-acid dehydrogenase: Hhal_1817.
- D-Phenylalanine <=> Phenylpyruvate. D-Phenylalanine + 2-Oxoglutarate <=> Phenylpyruvate + D-Glutamate (R01582, EC 2.6.1.21). Catalysed by D-alanine transaminase: Hhal_1013.
- L-Phenylalanine => 2-Phenylacetamide. L-Phenylalanine + Oxygen <=> 2-Phenylacetamide + CO2 (R00698, EC 1.11.1.21). Catalysed by catalase-peroxidase: Hhal_0547.
